Gut microbiome atlas model msp_1169c: Ubiquinone and other terpenoid-quinone biosynthesis
Organism: Sphaerochaeta sp. Phil3 (metagenomic species pangenome msp_1169c)
7 reactions.
The model file names no subsystems; reactions are grouped by the subsystem or pathway that their identifiers have in BiGG, VMH, KEGG or MetaCyc, so a group may be only a fragment of its pathway.

reaction | equation | compartment | EC | gene rule | PMID
rxn00527: L-Tyrosine:2-oxoglutarate aminotransferase | 2-Oxoglutarate + L-Tyrosine <-> L-Glutamate + p-hydroxyphenylpyruvate | cytosol | 2.6.1.1, 2.6.1.1, 2.6.1.9, 2.6.1.5, 2.6.1.57, 2.6.1.9 | - | -
rxn03395: 2-octaprenyl-6-hydroxyphenol methylase | S-Adenosyl-L-methionine + 2-Octaprenyl-6-hydroxyphenol -> S-Adenosyl-homocysteine + H+ + 2-Octaprenyl-6-methoxyphenol | cytosol | 2.1.1.64 | - | -
rxn11946: 3-demethylubiquinone-9 3-o-methyltransferase | S-Adenosyl-L-methionine + 2-Octaprenyl-3-methyl-5-hydroxy-6-methoxy-1,4-benzoquinone <-> S-Adenosyl-homocysteine + Ubiquinone-8 | cytosol | 2.1.1.64 | - | -
rxn14029: S-adenosyl-L-methionine:3-polyprenylcatechol 1-O-methyltransferase | S-Adenosyl-L-methionine + 3-Polyprenylcatechol <-> S-Adenosyl-homocysteine + 2-Polyprenyl-6-methoxyphenol | cytosol | 2.1.1.- | - | -
rxn03397 | S-Adenosyl-L-methionine + 2-Octaprenyl-6-methoxy-1,4-benzoquinone -> S-Adenosyl-homocysteine + H+ + 2-Octaprenyl-3-methyl-6-methoxy-1,4-benzoquinone | cytosol | 2.1.1.- | - | -
rxn04674 | S-Adenosyl-L-methionine + Demethylphylloquinone -> S-Adenosyl-homocysteine + H+ + Vitamin K1 | cytosol | 2.1.1.- | - | -
rxn06831: s-adenosylmethione:2-demethylmenaquinol methyltransferase | S-Adenosyl-L-methionine + H+ + 2dmmq7 -> S-Adenosyl-homocysteine + mql7 | cytosol | 2.1.1.- | - | -